Chorismate biosynthesis in Jannaschia seohaensis

Class: Metabolic intermediate biosynthesis. Proteins placed by automatic annotation (unreviewed entries).

Sub-pathway: chorismate from D-erythrose 4-phosphate and phosphoenolpyruvate
Step 2 of 7: 3-dehydroquinate synthase (EC 4.2.3.4). Genes: aroB (BCF38_103323, A0A2Y9AJD1)
  7-phospho-2-dehydro-3-deoxy-D-arabino-heptonate = 3-dehydroquinate + phosphate [RHEA:21968]
Step 3 of 7: 3-dehydroquinate dehydratase (EC 4.2.1.10). Genes: aroQ (BCF38_102283, A0A2Y9AB98)
  3-dehydroquinate = 3-dehydroshikimate + H2O [RHEA:21096]
Step 4 of 7: shikimate dehydrogenase (NADP(+)) (EC 1.1.1.25). Genes: aroE (BCF38_101161, A0A2Y9A0G2)
  shikimate + NADP(+) = 3-dehydroshikimate + NADPH + H(+) [RHEA:17737]
Step 5 of 7: shikimate kinase (EC 2.7.1.71). Genes: aroK (BCF38_103322, A0A2Y9AJV2)
  shikimate + ATP = 3-phosphoshikimate + ADP + H(+) [RHEA:13121]
Step 6 of 7: 3-phosphoshikimate 1-carboxyvinyltransferase (EC 2.5.1.19). Genes: aroA (BCF38_11279, A0A2Y9B163)
  3-phosphoshikimate + phosphoenolpyruvate = 5-O-(1-carboxyvinyl)-3-phosphoshikimate + phosphate [RHEA:21256]
Step 7 of 7: chorismate synthase (EC 4.2.3.5). Genes: aroC (BCF38_106122, A0A2Y9C827)
  5-O-(1-carboxyvinyl)-3-phosphoshikimate = chorismate + phosphate [RHEA:21020]
